DTDP-L-rhamnose biosynthesis in Leifsonia shinshuensis

Class: Carbohydrate biosynthesis. Proteins placed by automatic annotation (unreviewed entries).

Other members. Genes: HNR13_003366 (A0A853CXX3)
